Organism: Zea mays P39
Source: MaizeGDB_E2P2_P39 E2P2 pathway table (computationally predicted pathway/genome database)

Steps:
1. a CDP-diacylglycerol + L-serine => CMP + a phosphatidylserine + H+ (EC 2.7.8.8)
   enzyme: CDP-diacylglycerol--serine O-phosphatidyltransferase, encoded by Zm00040ab046420, Zm00040ab052520, Zm00040ab052530, Zm00040ab056040, Zm00040ab134100, Zm00040ab166970, Zm00040ab186260, Zm00040ab204500, Zm00040ab314190, Zm00040ab356430, Zm00040ab365200
2. a phosphatidylserine + H+ => a phosphatidylethanolamine + CO2 (EC 4.1.1.65)
   enzyme: phosphatidylserine decarboxylase, encoded by Zm00040ab386280

Genes (12): Zm00040ab046420, Zm00040ab052520, Zm00040ab052530, Zm00040ab056040, Zm00040ab134100, Zm00040ab166970, Zm00040ab186260, Zm00040ab204500, Zm00040ab314190, Zm00040ab356430, Zm00040ab365200, Zm00040ab386280

The pathway described above is: phosphatidylserine and phosphatidylethanolamine biosynthesis I

Identifier: PWY-5669
Pathway class: Phosphatidylethanolamine Biosynthesis; Phosphatidylserine Biosynthesis
Linked pathways: glycerone phosphate -> glycolysis I (from glucose 6-phosphate); a CDP-diacylglycerol -> CDP-diacylglycerol biosynthesis I
Evidence in the reference record: experimental

Summary (from the reference record of this pathway):
Phospholipids are the major structural components of biological membranes in plants, animals, and yeasts. In plants, phospholipids predominate extra-chloroplast membranes including the plasma membrane, mitochondria membrane, endoplasmic reticulum, and microsomal membrane, with phosphatidylcholine and phosphatidylethanolamine being the major constituents. Phospholipids are mostly synthesized in the endoplasmic reticulum membrane. Once synthesized, they are transported to other phospholipid containing membranes. There are at least three different pathways contribute to phosphatidylethanolamine biosynthesis, the decarboxylation pathway (depicted here), the phosphoethanolamine transfer pathway (phosphatidylethanolamine biosynthesis II), and the base (head group) exchange reaction (an L-1-phosphatidylethanolamine + L-serine → a 3-O-sn-phosphatidyl-L-serine + ethanolamine). The phosphoethanolamine transfer pathway (phosphatidylethanolamine biosynthesis II) is believed to be the major pathway in phosphatidylserine biosynthesis.
